# Cycs
Organism: Rattus norvegicus (translated from human by orthology)
Evidence: text mining, prediction, high-throughput screens or automatic expansion of pathway diagrams; not curated as such by hand
Identifier: P62898
Protein name: Cytochrome c, somatic

Text-mined or predicted regulation:
A6HC66 regulates transcription of Cycs [ARACNe-GTEx, HTRIdb, PAZAR, DoRothEA confidence D; PMID 19828020]
Transcription factors without a cited paper, each regulates transcription of Cycs: A0A8I5ZMQ8, A6IHU9, E2f4, Esr1, Ets1, Fos, Gata3, Hnf4a, Mitf, Tfap2c [PAZAR, DoRothEA confidence D]; A6K2T4, Pax6, Srebf1 [ReMap, DoRothEA confidence D]; Jun, Jund, Myc, Nr3c1, Taf1, Tbp [ENCODE-proximal]